Alginate biosynthesis in Streptomyces chartreusis

Class: Glycan biosynthesis. Proteins placed by automatic annotation (unreviewed entries).

Other members. Genes: HUT05_00925 (A0A7I0NSN4)
